Glycolate biosynthesis in Pseudoxanthobacter soli DSM 19599

Class: Organic acid metabolism. Proteins placed by automatic annotation (unreviewed entries).

Sub-pathway: glycolate from 2-phosphoglycolate
Step 1 of 1: phosphoglycolate phosphatase (EC 3.1.3.18). Genes: SAMN02745172_00469 (A0A1M7Z7R7)
  2-phosphoglycolate + H2O = glycolate + phosphate [RHEA:14369]
